Lipid metabolism > lipid droplet-associated activities > lipid droplet biogenesis factor (SEIPIN)
Lotus japonicus, MapMan bin assignment (MapMan store resource 543)

Identifier: 5.8.1
Parent bin: Lipid metabolism > lipid droplet-associated activities

Genes assigned to this bin (2):
- lotjagi1g1v0485400
- lotjagi4g1v0381300
